Alpha-ribazole biosynthesis in Cupriavidus lacunae

Class: Nucleoside biosynthesis. Proteins placed by automatic annotation (unreviewed entries).

Sub-pathway: alpha-ribazole from 5,6-dimethylbenzimidazole
Step 1 of 2: nicotinate-nucleotide--dimethylbenzimidazole phosphoribosyltransferase (EC 2.4.2.21). Genes: cobT (DN412_01160, A0A370P321)
  5,6-dimethylbenzimidazole + nicotinate beta-D-ribonucleotide = alpha-ribazole 5'-phosphate + nicotinate + H(+) [RHEA:11196]
